# Cyanoamino acid metabolism - Xenorhabdus doucetiae
KEGG pathway xdo00460
Organism: Xenorhabdus doucetiae (Prokaryotes > Bacteria > Enterobacteria > Xenorhabdus)
Projected from a reference pathway through KEGG orthologs, so not all of it need apply to this organism.
Class: Metabolism > Metabolism of other amino acids

## Reactions
  alpha-Aminopropiononitrile => Alanine. alpha-Aminopropiononitrile + 2 H2O <=> Alanine + Ammonia (R03542, EC 3.5.5.1). Catalysed by nitrilase: XDD1_0585.
  gamma-Amino-gamma-cyanobutanoate => Glutamate. gamma-Amino-gamma-cyanobutanoate + 2 H2O <=> Glutamate + Ammonia (R01887, EC 3.5.5.1). Catalysed by nitrilase: XDD1_0585.
  L-Aspartate => L-Asparagine. ATP + L-Aspartate + Ammonia <=> AMP + Diphosphate + L-Asparagine (R00483, EC 6.3.1.1). Catalysed by aspartate--ammonia ligase: asnA (XDD1_0046).
  L-Asparagine => L-Aspartate. L-Asparagine + H2O <=> L-Aspartate + Ammonia (R00485, EC 3.5.1.1). Catalysed by L-asparaginase: ansB (XDD1_1569), ansA (XDD1_2251).
  3-Cyano-L-alanine => gamma-Glutamyl-beta-cyanoalanine. 3-Cyano-L-alanine + L-Glutamate <=> gamma-Glutamyl-beta-cyanoalanine + H2O (R03970, EC 2.3.2.2). Catalysed by gamma-glutamyltranspeptidase / glutathione hydrolase: ggt (XDD1_0828).
  3-Aminopropiononitrile => gamma-Glutamyl-beta-aminopropiononitrile. 3-Aminopropiononitrile + L-Glutamate <=> gamma-Glutamyl-beta-aminopropiononitrile + H2O (R03971, EC 2.3.2.2). Catalysed by gamma-glutamyltranspeptidase / glutathione hydrolase: ggt.
  Glycine <=> L-Serine. 5,10-Methylenetetrahydrofolate + Glycine + H2O <=> Tetrahydrofolate + L-Serine (R00945, EC 2.1.2.1). Catalysed by glycine hydroxymethyltransferase: glyA (XDD1_2792).
